MapMan bin: Multi-process regulation > UPR (Unfolded Protein Response) signalling
Species: Medicago truncatula
Database: MapMan bin assignment (PLAZA 5.0)
Identifier: 27.11
Parent bin: Multi-process regulation
Child terms with annotated genes: Multi-process regulation > UPR (Unfolded Protein Response) signalling > IRE1-bZIP60 pathway (12); Multi-process regulation > UPR (Unfolded Protein Response) signalling > S1P/S2P-bZIP17/28 pathway (5)

Multi-process regulation > UPR (Unfolded Protein Response) signalling > IRE1-bZIP60 pathway (12):
- Medtr1g050502
- Medtr1g084200
- Medtr2g019480
- Medtr2g046150
- Medtr2g091210
- Medtr2g091215
- Medtr4g122930
- Medtr5g024510
- Medtr7g103200
- Medtr7g111900
- Medtr8g072590
- Medtr8g073190

Multi-process regulation > UPR (Unfolded Protein Response) signalling > S1P/S2P-bZIP17/28 pathway (5):
Medtr4g036110, Medtr6g086780, Medtr6g087520, Medtr7g088890, Medtr8g070630
